Organism: Durio zibethinus
Source: MapMan bin assignment (PLAZA 5.0)

Component VPS20 (2):
Duzib187G0355, Duzib264G0533

Component VPS32/SNF7 (3):
Duzib150G0349, Duzib187G0995, Duzib168G2081

Component VPS2/CHMP2 (6):
Duzib133G1368, Duzib138G0972, Duzib168G1450, Duzib187G1578, Duzib192G0140, Duzib235G1231

Component VPS24 (2):
Duzib106G1403, Duzib150G1519

Associated component VPS46/CHMP1 (3):
Duzib160G0347, Duzib192G0554, Duzib235G0801

Associated component VPS60 (2):
Duzib106G1693, Duzib114G0839

Associated component FREE1 (2):
Duzib093G0924, Duzib116G0338

Regulatory component PROS (1):
Duzib248G1033

MapMan bin: Vesicle trafficking > endocytic trafficking > ESCRT-mediated sorting > ESCRT-III complex
Identifier: 22.4.1.3
Parent bin: Vesicle trafficking > endocytic trafficking > ESCRT-mediated sorting
Child terms with annotated genes: Vesicle trafficking > endocytic trafficking > ESCRT-mediated sorting > ESCRT-III complex > component VPS20 (2); Vesicle trafficking > endocytic trafficking > ESCRT-mediated sorting > ESCRT-III complex > component VPS32/SNF7 (3); Vesicle trafficking > endocytic trafficking > ESCRT-mediated sorting > ESCRT-III complex > component VPS2/CHMP2 (6); Vesicle trafficking > endocytic trafficking > ESCRT-mediated sorting > ESCRT-III complex > component VPS24 (2); Vesicle trafficking > endocytic trafficking > ESCRT-mediated sorting > ESCRT-III complex > associated component VPS46/CHMP1 (3); Vesicle trafficking > endocytic trafficking > ESCRT-mediated sorting > ESCRT-III complex > associated component VPS60 (2); Vesicle trafficking > endocytic trafficking > ESCRT-mediated sorting > ESCRT-III complex > associated component FREE1 (2); Vesicle trafficking > endocytic trafficking > ESCRT-mediated sorting > ESCRT-III complex > regulatory component PROS (1)
